Organism: Bos taurus

Receptors in cell-cell communication lists:
- ADGRA2: listed by ConnectomeDB2025; inferred from the human pair; PMID 28289266, 30304675
- FZD1: listed by ConnectomeDB2025; inferred from the human pair; PMID 15923619, 28733458
- FZD10: listed by ConnectomeDB2025; inferred from the human pair; PMID 15923619, 29844390
- FZD2: listed by ConnectomeDB2025; inferred from the human pair; PMID 28733458
- FZD4: listed by ConnectomeDB2025; inferred from the human pair; PMID 28733458
- FZD5: listed by ConnectomeDB2025; inferred from the human pair; PMID 27869803, 28733458
- FZD7: listed by ConnectomeDB2025; inferred from the human pair; PMID 29898920
- FZD8: listed by ConnectomeDB2025; inferred from the human pair; PMID 28733458
- LRP5: listed by ConnectomeDB2025; inferred from the human pair; PMID 15923619, 33545636
- LRP6: listed by ConnectomeDB2025; inferred from the human pair; PMID 20713706, 33545636
- RECK: listed by ConnectomeDB2025; inferred from the human pair; PMID 30304675

Ligand: WNT7B